One subsystem of EMBL GEMs Deinococcus peraridilitoris DSM 19664, a genome-scale metabolic model of Deinococcus peraridilitoris DSM 19664: 3 reactions and 2 genes.
The model file names no subsystems; reactions are grouped by the subsystem or pathway that their identifiers have in BiGG, VMH, KEGG or MetaCyc, so a group may be only a fragment of its pathway.

- Adenosine 5'-phosphosulfate + Reduced thioredoxin → AMP + 2 H+ + Sulfite + Oxidized thioredoxin in the cytosol. Adenosine 5'-phosphosulfate reductase; (EC 1.8.4.10), encoded by WP_015237331.1.
- Reduced FMN + O2 + Taurine → Aminoacetaldehyde + FMN + H+ + H2O + Sulfite in the cytosol. FMNH2 dependent monooxygenase, encoded by WP_015231546.1.
- 3 H2O + 3 NADP+ + Methanethiol ⇌ 4 H+ + Methanesulfonate + 3 NADPH in the cytosol. Metanesulfonate reductase  NADPH2 (EC 1.8.2.2), no gene assigned.

Genes: WP_015237331.1, WP_015231546.1

Subsystem: Sulfur metabolism